Protein modification > lipidation > glycophosphatidylinositol (GPI) anchor addition > GPI transamidase complex
Setaria viridis, MapMan bin assignment (PLAZA 5.0)

Identifier: 18.3.4.2
Parent bin: Protein modification > lipidation > glycophosphatidylinositol (GPI) anchor addition
Child terms with annotated genes: Protein modification > lipidation > glycophosphatidylinositol (GPI) anchor addition > GPI transamidase complex > component PIG-K (1); Protein modification > lipidation > glycophosphatidylinositol (GPI) anchor addition > GPI transamidase complex > component PIG-S (1); Protein modification > lipidation > glycophosphatidylinositol (GPI) anchor addition > GPI transamidase complex > component PIG-T (1); Protein modification > lipidation > glycophosphatidylinositol (GPI) anchor addition > GPI transamidase complex > component PIG-U (2); Protein modification > lipidation > glycophosphatidylinositol (GPI) anchor addition > GPI transamidase complex > component GAA1 (2)

Protein modification > lipidation > glycophosphatidylinositol (GPI) anchor addition > GPI transamidase complex > component PIG-K (1):
- LOC117839470 (uncharacterized LOC117839470)

Protein modification > lipidation > glycophosphatidylinositol (GPI) anchor addition > GPI transamidase complex > component PIG-S (1):
LOC117857808

Protein modification > lipidation > glycophosphatidylinositol (GPI) anchor addition > GPI transamidase complex > component PIG-T (1):
LOC117854107

Protein modification > lipidation > glycophosphatidylinositol (GPI) anchor addition > GPI transamidase complex > component PIG-U (2):
- LOC117833470 (uncharacterized LOC117833470)
- LOC117854016 (uncharacterized LOC117854016)

Protein modification > lipidation > glycophosphatidylinositol (GPI) anchor addition > GPI transamidase complex > component GAA1 (2):
Sevir.5G275701 LOC117854499
